Phytohormone action > signalling peptides > NCRP (non-cysteine-rich-peptide) category > phytosulfokine activity
Lactuca sativa, MapMan bin assignment (PLAZA 5.0)

Identifier: 11.10.1.2
Parent bin: Phytohormone action > signalling peptides > NCRP (non-cysteine-rich-peptide) category
Child terms with annotated genes: Phytohormone action > signalling peptides > NCRP (non-cysteine-rich-peptide) category > phytosulfokine activity > pythosulfokine precursor polypeptide (PSK) (6); Phytohormone action > signalling peptides > NCRP (non-cysteine-rich-peptide) category > phytosulfokine activity > pythosulfokine peptide receptor (PSKR) (4)

Phytohormone action > signalling peptides > NCRP (non-cysteine-rich-peptide) category > phytosulfokine activity > pythosulfokine precursor polypeptide (PSK) (6):
Lsat_1_v5_gn_9_79221 Lsat_1_v5_gn_2_80201 Lsat_1_v5_gn_6_41120 Lsat_1_v5_gn_9_113360 Lsat_1_v5_gn_3_86460 Lsat_1_v5_gn_5_117161

Phytohormone action > signalling peptides > NCRP (non-cysteine-rich-peptide) category > phytosulfokine activity > pythosulfokine peptide receptor (PSKR) (4):
Lsat_1_v5_gn_3_27400, Lsat_1_v5_gn_3_27460, Lsat_1_v5_gn_7_104021, Lsat_1_v5_gn_4_26261
